Pathway: Fructose and mannose metabolism - Pelagibacterium halotolerans
KEGG pathway phl00051
Organism: Pelagibacterium halotolerans (Prokaryotes > Bacteria > Alphaproteobacteria > Pelagibacterium)
Derived from the reference map by orthology, which does not show that the pathway is active here.
Class: Metabolism > Carbohydrate metabolism

## GDP-Man biosynthesis, Man => GDP-Man (module M01015, partly present)
1. D-Mannose => D-Mannose 6-phosphate. Reaction R01326. No gene is listed for this step.
2. D-Mannose 6-phosphate <=> D-Mannose 1-phosphate (R01818, EC 5.4.2.8). Catalysed by phosphomannomutase: KKY_3130.
3. D-Mannose 1-phosphate => GDP-mannose. GTP + D-Mannose 1-phosphate <=> Diphosphate + GDP-mannose (R00885, EC 2.7.7.13). Catalysed by mannose-1-phosphate guanylyltransferase: KKY_3129.

## Further reactions
* D-Fructose => D-Fructose 6-phosphate. ATP + D-Fructose <=> ADP + D-Fructose 6-phosphate (R00760, EC 2.7.1.4). Catalysed by fructokinase: KKY_2738.
* D-Fructose 1,6-bisphosphate => D-Fructose 6-phosphate. D-Fructose 1,6-bisphosphate + H2O <=> D-Fructose 6-phosphate + Orthophosphate (R00762, EC 3.1.3.11). Catalysed by fructose-1,6-bisphosphatase I: KKY_1691; fructose-1,6-bisphosphatase II / sedoheptulose-1,7-bisphosphatase: KKY_1162.
* D-Fructose 1,6-bisphosphate <=> D-Glyceraldehyde 3-phosphate. D-Fructose 1,6-bisphosphate <=> Glycerone phosphate + D-Glyceraldehyde 3-phosphate (R01068, EC 4.1.2.13). Catalysed by fructose-bisphosphate aldolase, class I: KKY_2475.
* D-Glyceraldehyde 3-phosphate <=> Glycerone phosphate (R01015, EC 5.3.1.1). Catalysed by triosephosphate isomerase (TIM): KKY_1376.
* D-Fructose 1-phosphate <=> Glycerone phosphate + D-Glyceraldehyde (R02568, EC 4.1.2.13). Catalysed by fructose-bisphosphate aldolase, class I: KKY_2475.
* D-Mannose => D-Mannose 6-phosphate. Protein N(pi)-phospho-L-histidine + D-Mannose <=> Protein histidine + D-Mannose 6-phosphate (R02630, EC 2.7.1.191). Catalysed by mannose PTS system EIIA component: KKY_3509.
* alpha-D-Glucose <=> D-Fructose (R00878, EC 5.3.1.5). Catalysed by xylose isomerase: KKY_3387.
* D-Allose 6-phosphate <=> D-Allulose 6-phosphate (R09030, EC 5.3.1.6). Catalysed by ribose 5-phosphate isomerase B: KKY_2666.
* 2-Dehydro-3-deoxy-L-fuconate => 2,4-Diketo-3-deoxy-L-fuconate. 2-Dehydro-3-deoxy-L-fuconate + NAD+ <=> 2,4-Diketo-3-deoxy-L-fuconate + NADH + H+ (R10690, EC 1.1.1.434). Catalysed by 2-dehydro-3-deoxy-L-fuconate 4-dehydrogenase: KKY_2568.
* Mannitol <=> D-Fructose. Mannitol + NAD+ <=> D-Fructose + NADH + H+ (R00868, EC 1.1.1.67). Catalysed by mannitol 2-dehydrogenase: KKY_3902.
